Lipoteichoic acid biosynthesis in Lactobacillus ultunensis DSM 16047

Class: Cell wall biogenesis. Proteins placed by automatic annotation (unreviewed entries).

Member: D-alanine--[D-alanyl-carrier protein] ligase (EC 6.2.1.54). Genes: dltA (HMPREF0548_1420, C2EP24)
  holo-[D-alanyl-carrier protein] + D-alanine + ATP = D-alanyl-[D-alanyl-carrier protein] + AMP + diphosphate [RHEA:55132]
Other members. Genes: HMPREF0548_1421 (C2EP25), dltC (HMPREF0548_1422, C2EP26), HMPREF0548_1423 (C2EP27)
